Folate biosynthesis in Haliscomenobacter hydrossis DSM 1100

Genome GCF_000212735.1 (Bacteroidota); 8 of 9 orthologous groups present.

- FolE, GTP cyclohydrolase I (COG0302; EC 3.5.4.16): HALHY_RS04205 (WP_245550038.1, 235 aa)
- NIF3, GTP cyclohydrolase II (COG0327; EC 3.5.4.16): HALHY_RS20130 (WP_013766395.1, 270 aa)
- PhoA, Alkaline phosphatase (COG1785; EC 3.1.3.1): HALHY_RS02310 (WP_013762931.1, 391 aa), HALHY_RS21190 (WP_013766610.1, 368 aa)
- FolB, Dihydroneopterin aldolase (COG1539; EC 4.1.2.25): HALHY_RS09260 (WP_044233592.1, 118 aa)
- FolK, 7,8-dihydro-6-hydroxymethylpterin-pyrophosphokinase (COG0801; EC 2.7.6.3): HALHY_RS25680 (WP_013767486.1, 159 aa)
- FolP, Dihydropteroate synthase (COG0294; EC 2.5.1.15): HALHY_RS24205 (WP_013767199.1, 280 aa)
- FolC, Folylpolyglutamate synthase/Dihydrofolate synthase (COG0285; EC 6.3.2.12;EC 6.3.2.17): HALHY_RS26895 (WP_013767729.1, 427 aa)
- FolA, Dihydrofolate reductase (COG0262; EC 1.5.1.3): HALHY_RS17845 (WP_013765947.1, 167 aa), HALHY_RS32605 (WP_013768847.1, 179 aa), HALHY_RS37590 (WP_013768040.1, 166 aa), HALHY_RS37790 (WP_013763013.1, 155 aa)
Not found in this genome: FolE2 (COG1469)
